MapMan bin: Cytoskeleton organisation > microtubular network > microtubule Tubulin heterodimer formation > Augmin gamma-Tubulin Ring Complex recruiting complex > accessory component GIP1
Species: Beta vulgaris
Database: MapMan bin assignment (PLAZA 5.0)
Identifier: 20.1.2.2.10
Parent bin: Cytoskeleton organisation > microtubular network > microtubule Tubulin heterodimer formation > Augmin gamma-Tubulin Ring Complex recruiting complex

Genes assigned to this bin (1):
- EL10Ac4g09929
